5-methoxycarbonylmethyl-2-thiouridine-tRNA biosynthesis in Monodon monoceros

Class: tRNA modification. Proteins placed by automatic annotation (unreviewed entries).

Member: molybdopterin-synthase adenylyltransferase (EC 2.7.7.80); molybdopterin synthase sulfurtransferase (EC 2.8.1.11). Genes: MOCS3 (A0A8C6AHH4)
  [molybdopterin-synthase sulfur-carrier protein]-C-terminal Gly-Gly + ATP + H(+) = [molybdopterin-synthase sulfur-carrier protein]-C-terminal Gly-Gly-AMP + diphosphate [RHEA:43616]
  [molybdopterin-synthase sulfur-carrier protein]-C-terminal Gly-Gly-AMP + S-sulfanyl-L-cysteinyl-[cysteine desulfurase] + AH2 = [molybdopterin-synthase sulfur-carrier protein]-C-terminal-Gly-aminoethanethioate + L-cysteinyl-[cysteine desulfurase] + A + AMP + 2 H(+) [RHEA:48612]
Member: tRNA carboxymethyluridine synthase (EC 2.3.1.311). Genes: ELP3 (A0A8C6BXP7)
  uridine(34) in tRNA + acetyl-CoA + S-adenosyl-L-methionine + H2O = 5-(carboxymethyl)uridine(34) in tRNA + 5'-deoxyadenosine + L-methionine + CoA + 2 H(+) [RHEA:61020]
Other members. Genes: LOC114908707 (A0A8C6AGW4), CTU2 (A0A8C6AIK7), ELP2 (A0A8C6ARH6), LOC114899145 (A0A8C6ATJ1), ENSMMNG00015004757.1 (A0A8C6ATR9), CTU1 (A0A8C6B0Y4), LOC114890438 (A0A8C6B1C0), ENSMMNG00015009316.1 (A0A8C6B8D2), ELP6 (A0A8C6BDH6), URM1 (A0A8C6BG79), ENSMMNG00015011565.1 (A0A8C6BH60), ELP5 (A0A8C6C3Y3), ELP4 (A0A8C6C472)
